A KEGG organism pathway
Organism: Prodigiosinella aquatilis (Prokaryotes > Bacteria > Enterobacteria > Prodigiosinella)
Projected from a reference pathway through KEGG orthologs, so not all of it need apply to this organism.

Genes:
  folA (PCO85_19615): type 3 dihydrofolate reductase [K00287; EC 1.5.1.3]
  metH (PCO85_20590): methionine synthase [K00548; EC 2.1.1.13]
  thyA (PCO85_05835): thymidylate synthase [K00560; EC 2.1.1.45]
  PCO85_07925: thymidylate synthase [K00560; EC 2.1.1.45]
  PCO85_21555: thymidylate synthase [K00560; EC 2.1.1.45]
  glyA (PCO85_16585): serine hydroxymethyltransferase [K00600; EC 2.1.2.1]
  PCO85_02575: 5-formyltetrahydrofolate cyclo-ligase [K01934; EC 6.3.3.2]

The pathway described above: Folate transport and metabolism - Prodigiosinella aquatilis
KEGG pathway prod04981
Class: Organismal Systems > Digestive system
